A KEGG organism pathway
Organism: Streptococcus macedonicus (Prokaryotes > Bacteria > Bacilli > Streptococcus)
Projected from a reference pathway through KEGG orthologs, so not all of it need apply to this organism.

Genes:
- recJ (SMA_0747): Single-stranded-DNA-specific exonuclease RecJ [K07462; EC 3.1.-.-]
- ssb2 (SMA_0118): Single-stranded DNA-binding protein [K03111]
- ssb1 (SMA_1819): Single-stranded DNA-binding protein 1 [K03111]
- ssb2 (SMA_2013): Single-stranded DNA-binding protein [K03111]
- recF (SMA_2181): DNA recombination and repair protein RecF [K03629]
- reqO (SMA_0025): DNA recombination and repair protein RecO [K03584]
- recR (SMA_0610): Recombination protein RecR [K06187]
- recA (SMA_2112): RecA protein [K03553]
- polA (SMA_2077): DNA polymerase I [K02335; EC 2.7.7.7]
- ruvA (SMA_2120): Holliday junction DNA helicase RuvA [K03550]
- ruvB (SMA_2101): Holliday junction DNA helicase RuvB [K03551; EC 5.6.2.4]
- recG (SMA_0263): ATP-dependent DNA helicase RecG [K03655; EC 5.6.2.4]
- recG (SMA_1797): ATP-dependent DNA helicase RecG [K03655; EC 5.6.2.4]
- yrrC (SMA_1851): RecD-like DNA helicase YrrC [K03581; EC 3.1.11.5]
- dnaE (SMA_0900): DNA polymerase III alpha subunit [K02337; EC 2.7.7.7]
- polC (SMA_0232): DNA polymerase III alpha subunit [K03763; EC 2.7.7.7]
- dnaN (SMA_0002): DNA polymerase III beta subunit [K02338; EC 2.7.7.7]
- dnaX (SMA_0704): DNA polymerase III subunits gamma and tau [K02343; EC 2.7.7.7]
- yqenN (SMA_0622): DNA polymerase III delta subunit [K02340; EC 2.7.7.7]
- holB (SMA_1660): DNA polymerase III delta prime subunit [K02341; EC 2.7.7.7]
- polC (SMA_1872): DNA polymerase III alpha subunit; DNA polymerase III epsilon chain [K02342; EC 2.7.7.7]
- priA (SMA_0457): Helicase PriA essential for oriC/DnaA-independent DNA replication [K04066; EC 5.6.2.4]

This pathway is Homologous recombination - Streptococcus macedonicus.
KEGG pathway smn03440
Class: Genetic Information Processing > Replication and repair

Homologous recombination (HR) is essential for the accurate repair of DNA double-strand breaks (DSBs), potentially lethal lesions. HR takes place in the late S-G2 phase of the cell cycle and involves the generation of a single-stranded region of DNA, followed by strand invasion, formation of a Holliday junction, DNA synthesis using the intact strand as a template, branch migration and resolution. It is investigated that RecA/Rad51 family proteins play a central role. The breast cancer susceptibility protein Brca2 and the RecQ helicase BLM (Bloom syndrome mutated) are tumor suppressors that maintain genome integrity, at least in part, through HR.
